Phytohormone action > abscisic acid > biosynthesis
Vaccinium macrocarpon, MapMan bin assignment (PLAZA 5.0)

Identifier: 11.1.1
Parent bin: Phytohormone action > abscisic acid
Child terms with annotated genes: Phytohormone action > abscisic acid > biosynthesis > zeaxanthin epoxidase (ABA1) (2); Phytohormone action > abscisic acid > biosynthesis > neoxanthin synthase (ABA4) (1); Phytohormone action > abscisic acid > biosynthesis > neoxanthin biosynthesis cofactor (NXD1) (1); Phytohormone action > abscisic acid > biosynthesis > neoxanthin cleavage protein (1); Phytohormone action > abscisic acid > biosynthesis > xanthoxin oxidase (ABA2) (2); Phytohormone action > abscisic acid > biosynthesis > xanthoxin oxidase molybdopterin sulfurase (ABA3) (1); Phytohormone action > abscisic acid > biosynthesis > abscisic aldehyde oxidase (1)

Phytohormone action > abscisic acid > biosynthesis > zeaxanthin epoxidase (ABA1) (2):
- vmacro05340
- vmacro13619

Phytohormone action > abscisic acid > biosynthesis > neoxanthin synthase (ABA4) (1):
vmacro05556

Phytohormone action > abscisic acid > biosynthesis > neoxanthin biosynthesis cofactor (NXD1) (1):
vmacro16076

Phytohormone action > abscisic acid > biosynthesis > neoxanthin cleavage protein (1):
vmacro12018

Phytohormone action > abscisic acid > biosynthesis > xanthoxin oxidase (ABA2) (2):
vmacro03520, vmacro13732

Phytohormone action > abscisic acid > biosynthesis > xanthoxin oxidase molybdopterin sulfurase (ABA3) (1):
vmacro11674

Phytohormone action > abscisic acid > biosynthesis > abscisic aldehyde oxidase (1):
vmacro04061
